Purine salvage in Sorghum bicolor

Organism: Sorghum bicolor. PlantSEED functional roles with their genes and reactions; genes were assigned by protein similarity to curated Arabidopsis enzymes.

Adenosine kinase (EC 2.7.1.20)
  genes: Sobic.004G220000, Sobic.006G148700
  ATP + Adenosine <=> ADP + AMP + H+
Adenine phosphoribosyltransferase (EC 2.4.2.7)
  genes: Sobic.004G214000, Sobic.006G138800, Sobic.008G147900
  PPi + AMP <=> PRPP + Adenine
Guanine phosphoribosyltransferase (EC 2.4.2.8)
  genes: Sobic.009G068200
  PPi + GMP <=> PRPP + Guanine
Adenosine nucleosidase (EC 3.2.2.7)
  genes: Sobic.002G134400, Sobic.007G169700, Sobic.009G133800, Sobic.009G133900, Sobic.009G134300
  H2O + Adenosine => Adenine + beta-D-Ribofuranose

Class: Nucleic acids

MetaCyc pathways covered: guanine and guanosine salvage II; adenine and adenosine salvage II; adenine and adenosine salvage VI